Valine, leucine and isoleucine degradation in Alkalilimnicola ehrlichii MLHE 1
Subsystem of EMBL GEMs Alkalilimnicola ehrlichii MLHE 1, a genome-scale metabolic model of Alkalilimnicola ehrlichii MLHE 1. It holds 4 reactions and 3 genes.
The model file names no subsystems; reactions are grouped by the subsystem or pathway that their identifiers have in BiGG, VMH, KEGG or MetaCyc, so a group may be only a fragment of its pathway.

1. 2 Methylprop 2 enoyl CoA  2 Methylbut 2 enoyl CoA (ECOAH9ir), EC 4.2.1.17
   H2O + Trans-2-Methylbut-2-enoyl-CoA ⇌ (S)-3-Hydroxy-2-methylbutyryl-CoA  (cytosol)

2. 3 hydroxyacyl CoA dehydrogenase  2 Methylacetoacetyl CoA (HACD9), EC 1.1.1.35
   NAD+ + (S)-3-Hydroxy-2-methylbutyryl-CoA ⇌ H+ + NADH + 2-Methyl-3-acetoacetyl-CoA  (cytosol)
   Genes: WP_011629862.1

3. 2-Methylacetyl-CoA thiolase (MACCOAT), EC 2.3.1.9
   CoA + 2-Methyl-3-acetoacetyl-CoA → Acetyl-CoA + Propanoyl-CoA  (cytosol)
   Genes: WP_011629861.1 or WP_011630439.1

4. 2-oxoisovalerate dehydrogenase (acylating; 3-methyl-2-oxopentanoate) (OIVD3), EC 1.2.1.25
   (S)-3-Methyl-2-oxopentanoate + CoA + NAD+ → CO2 + NADH + 2-Methylbutanoyl-CoA  (cytosol)

Genes: WP_011629862.1, WP_011629861.1, WP_011630439.1